Gluconeogenesis in Rossellomorea aquimaris

Class: Carbohydrate biosynthesis. Proteins placed by automatic annotation (unreviewed entries).

Member: glucose-6-phosphate isomerase (EC 5.3.1.9). Genes: pgi (BHE18_18530, A0A1J6W7T5)
  alpha-D-glucose 6-phosphate = beta-D-fructose 6-phosphate [RHEA:11816]
Member: triose-phosphate isomerase (EC 5.3.1.1). Genes: tpiA (BHE18_01200, A0A1J6WCF1)
  D-glyceraldehyde 3-phosphate = dihydroxyacetone phosphate [RHEA:18585]
Member: phosphoenolpyruvate carboxykinase (ATP) (EC 4.1.1.49). Genes: pckA (BHE18_20730, A0A1J6WSN4)
  oxaloacetate + ATP = phosphoenolpyruvate + ADP + CO2 [RHEA:18617]
Member: L-serine ammonia-lyase (EC 4.3.1.17). Genes: BHE18_06430 (A0A1J6WWP4)
  L-serine = pyruvate + NH4(+) [RHEA:19169]
